Organism: Chlorobium ferrooxidans DSM 13031. Proteins placed by automatic annotation (unreviewed entries).

Member: ferredoxin:protochlorophyllide reductase (ATP-dependent) (EC 1.3.7.7). Genes: bchL (CferDRAFT_0681, Q0YR37), bchB (CferDRAFT_0680, Q0YR38), bchN (CferDRAFT_0679, Q0YR39)
  chlorophyllide a + oxidized 2[4Fe-4S]-[ferredoxin] + 2 ADP + 2 phosphate = protochlorophyllide a + reduced 2[4Fe-4S]-[ferredoxin] + 2 ATP + 2 H2O [RHEA:28202]

Pathway: bacteriochlorophyll biosynthesis (light-independent) (porphyrin-containing compound metabolism) in Chlorobium ferrooxidans DSM 13031.
